Tyrosine metabolism - Qiania dongpingensis
KEGG pathway qdo00350
Organism: Qiania dongpingensis (Prokaryotes > Bacteria > Clostridia > Qiania)
Genes are placed on KEGG's reference pathway by orthology. The organism may not use every step.
Class: Metabolism > Amino acid metabolism

## Reactions
- L-Tyrosine <=> 3-(4-Hydroxyphenyl)pyruvate. L-Tyrosine + 2-Oxoglutarate <=> 3-(4-Hydroxyphenyl)pyruvate + L-Glutamate (R00734, EC 2.6.1.1, 2.6.1.9). Catalysed by aspartate aminotransferase: H9Q78_02265, H9Q78_08885; histidinol-phosphate aminotransferase: H9Q78_06915; aspartate aminotransferase: H9Q78_03060.
- 2,4-Dihydroxyhept-2-enedioate => Succinate semialdehyde. Succinate semialdehyde + Pyruvate <=> 2,4-Dihydroxyhept-2-enedioate (R01647, EC 4.1.2.52). Catalysed by 4-hydroxy-2-oxoheptanedioate aldolase: H9Q78_06135.
- 3,4-Dihydroxyphenylethyleneglycol <=> 3,4-Dihydroxymandelaldehyde. 3,4-Dihydroxyphenylethyleneglycol + NAD+ <=> 3,4-Dihydroxymandelaldehyde + NADH + H+ (R04880, EC 1.1.1.1). Catalysed by alcohol dehydrogenase: H9Q78_02820, H9Q78_10450.
